AGORA2 Mycobacterium tuberculosis variant pinnipedii MP2: Butanoate metabolism
Organism: Mycobacterium tuberculosis variant pinnipedii MP2
9 reactions and 29 genes.
Reactions are grouped by the subsystem they have in other AGORA2 strains.

1. acyl-CoA dehydrogenase (hexanoyl-CoA) (ACOAD2), EC 1.3.8.1
   proton + trans-Hex-2-enoyl-CoA + Nicotinamide adenine dinucleotide - reduced ⇌ Hexanoyl-CoA (n-C6:0CoA) + Nicotinamide adenine dinucleotide  (cytoplasm)
   Genes: Mycobacterium_tuberculosis_variant_pinnipedii_MP2__.RAST.CDS.3003 or Mycobacterium_tuberculosis_variant_pinnipedii_MP2__.RAST.CDS.747 or Mycobacterium_tuberculosis_variant_pinnipedii_MP2__.RAST.CDS.2080 or Mycobacterium_tuberculosis_variant_pinnipedii_MP2__.RAST.CDS.1911 or Mycobacterium_tuberculosis_variant_pinnipedii_MP2__.RAST.CDS.3294 or Mycobacterium_tuberculosis_variant_pinnipedii_MP2__.RAST.CDS.2188 or Mycobacterium_tuberculosis_variant_pinnipedii_MP2__.RAST.CDS.1803 or Mycobacterium_tuberculosis_variant_pinnipedii_MP2__.RAST.CDS.272 or Mycobacterium_tuberculosis_variant_pinnipedii_MP2__.RAST.CDS.2945 or Mycobacterium_tuberculosis_variant_pinnipedii_MP2__.RAST.CDS.1300 or Mycobacterium_tuberculosis_variant_pinnipedii_MP2__.RAST.CDS.4271 or Mycobacterium_tuberculosis_variant_pinnipedii_MP2__.RAST.CDS.162 or Mycobacterium_tuberculosis_variant_pinnipedii_MP2__.RAST.CDS.2854

2. R R butanediol dehydrogenase (BTDD_RR), EC 1.1.1.4
   R R 2 3 Butanediol + Nicotinamide adenine dinucleotide ⇌ (R)-Acetoin + proton + Nicotinamide adenine dinucleotide - reduced  (cytoplasm)
   Genes: Mycobacterium_tuberculosis_variant_pinnipedii_MP2__.RAST.CDS.3668

3. Hydroxymethylglutaryl-CoA lyase (HMGL), EC 4.1.3.4
   Hydroxymethylglutaryl-CoA → Acetoacetate + Acetyl-CoA  (cytoplasm)
   Genes: Mycobacterium_tuberculosis_variant_pinnipedii_MP2__.RAST.CDS.3067

4. acetoacetyl-CoA reductase reversible (PHPB2i)
   Acetoacetyl-CoA + proton + Nicotinamide adenine dinucleotide phosphate - reduced → (S)-3-hydroxybutanoyl-CoA(4-) + Nicotinamide adenine dinucleotide phosphate  (cytoplasm)
   Genes: Mycobacterium_tuberculosis_variant_pinnipedii_MP2__.RAST.CDS.1847 or Mycobacterium_tuberculosis_variant_pinnipedii_MP2__.RAST.CDS.99 or Mycobacterium_tuberculosis_variant_pinnipedii_MP2__.RAST.CDS.1846

5. (S)-3-Hydroxybutanoyl-coa[c] 3-epimerase (3HBCOAE), EC 5.1.2.3
   (S)-3-hydroxybutanoyl-CoA(4-) ⇌ (R)-3-hydroxybutanoyl-CoA(4-)  (cytoplasm)
   Genes: Mycobacterium_tuberculosis_variant_pinnipedii_MP2__.RAST.CDS.2563

6. (S,S)-Butane-2,3-diol:NAD+ oxidoreductase (SBTDOX), EC 1.1.1.76
   (S,S)-2,3-Butanediol + Nicotinamide adenine dinucleotide ⇌ (S)-Acetoin + proton + Nicotinamide adenine dinucleotide - reduced  (cytoplasm)
   Genes: Mycobacterium_tuberculosis_variant_pinnipedii_MP2__.RAST.CDS.3668

7. succinate-semialdehyde dehydrogenase (NAD), reversible (SSALxr), EC 1.2.1.16, 1.2.1.24
   Water + Nicotinamide adenine dinucleotide + Succinic semialdehyde ⇌ 2 proton + Nicotinamide adenine dinucleotide - reduced + Succinate  (cytoplasm)
   Genes: Mycobacterium_tuberculosis_variant_pinnipedii_MP2__.RAST.CDS.2964

8. acyl-CoA dehydrogenase (butanoyl-CoA) (ACOAD1), EC 1.3.8.1
   crotonoyl-CoA(4-) + proton + Nicotinamide adenine dinucleotide - reduced ⇌ Butanoyl-CoA + Nicotinamide adenine dinucleotide  (cytoplasm)
   Genes: Mycobacterium_tuberculosis_variant_pinnipedii_MP2__.RAST.CDS.2188 or Mycobacterium_tuberculosis_variant_pinnipedii_MP2__.RAST.CDS.3294 or Mycobacterium_tuberculosis_variant_pinnipedii_MP2__.RAST.CDS.1911 or Mycobacterium_tuberculosis_variant_pinnipedii_MP2__.RAST.CDS.3003 or Mycobacterium_tuberculosis_variant_pinnipedii_MP2__.RAST.CDS.2080 or Mycobacterium_tuberculosis_variant_pinnipedii_MP2__.RAST.CDS.747 or Mycobacterium_tuberculosis_variant_pinnipedii_MP2__.RAST.CDS.1803 or Mycobacterium_tuberculosis_variant_pinnipedii_MP2__.RAST.CDS.272 or Mycobacterium_tuberculosis_variant_pinnipedii_MP2__.RAST.CDS.162 or Mycobacterium_tuberculosis_variant_pinnipedii_MP2__.RAST.CDS.4271 or Mycobacterium_tuberculosis_variant_pinnipedii_MP2__.RAST.CDS.1300 or Mycobacterium_tuberculosis_variant_pinnipedii_MP2__.RAST.CDS.2945 or Mycobacterium_tuberculosis_variant_pinnipedii_MP2__.RAST.CDS.2854 or Mycobacterium_tuberculosis_variant_pinnipedii_MP2__.RAST.CDS.538 or Mycobacterium_tuberculosis_variant_pinnipedii_MP2__.RAST.CDS.2715 or Mycobacterium_tuberculosis_variant_pinnipedii_MP2__.RAST.CDS.4270 or Mycobacterium_tuberculosis_variant_pinnipedii_MP2__.RAST.CDS.2879 or Mycobacterium_tuberculosis_variant_pinnipedii_MP2__.RAST.CDS.4272 or Mycobacterium_tuberculosis_variant_pinnipedii_MP2__.RAST.CDS.2714

9. acyl-CoA dehydrogenase (butanoyl-CoA) (ACOAD1fi)
   Butanoyl-CoA + Flavin adenine dinucleotide oxidized → crotonoyl-CoA(4-) + Flavin adenine dinucleotide reduced  (cytoplasm)
   Genes: Mycobacterium_tuberculosis_variant_pinnipedii_MP2__.RAST.CDS.3294 or Mycobacterium_tuberculosis_variant_pinnipedii_MP2__.RAST.CDS.673 or Mycobacterium_tuberculosis_variant_pinnipedii_MP2__.RAST.CDS.275 or Mycobacterium_tuberculosis_variant_pinnipedii_MP2__.RAST.CDS.3069

Genes: Mycobacterium_tuberculosis_variant_pinnipedii_MP2__.RAST.CDS.2563, Mycobacterium_tuberculosis_variant_pinnipedii_MP2__.RAST.CDS.2188, Mycobacterium_tuberculosis_variant_pinnipedii_MP2__.RAST.CDS.3294, Mycobacterium_tuberculosis_variant_pinnipedii_MP2__.RAST.CDS.1911, Mycobacterium_tuberculosis_variant_pinnipedii_MP2__.RAST.CDS.3003, Mycobacterium_tuberculosis_variant_pinnipedii_MP2__.RAST.CDS.2080, Mycobacterium_tuberculosis_variant_pinnipedii_MP2__.RAST.CDS.747, Mycobacterium_tuberculosis_variant_pinnipedii_MP2__.RAST.CDS.1803, Mycobacterium_tuberculosis_variant_pinnipedii_MP2__.RAST.CDS.272, Mycobacterium_tuberculosis_variant_pinnipedii_MP2__.RAST.CDS.162, Mycobacterium_tuberculosis_variant_pinnipedii_MP2__.RAST.CDS.4271, Mycobacterium_tuberculosis_variant_pinnipedii_MP2__.RAST.CDS.1300, Mycobacterium_tuberculosis_variant_pinnipedii_MP2__.RAST.CDS.2945, Mycobacterium_tuberculosis_variant_pinnipedii_MP2__.RAST.CDS.2854, Mycobacterium_tuberculosis_variant_pinnipedii_MP2__.RAST.CDS.538, Mycobacterium_tuberculosis_variant_pinnipedii_MP2__.RAST.CDS.2715, Mycobacterium_tuberculosis_variant_pinnipedii_MP2__.RAST.CDS.4270, Mycobacterium_tuberculosis_variant_pinnipedii_MP2__.RAST.CDS.2879, Mycobacterium_tuberculosis_variant_pinnipedii_MP2__.RAST.CDS.4272, Mycobacterium_tuberculosis_variant_pinnipedii_MP2__.RAST.CDS.2714, Mycobacterium_tuberculosis_variant_pinnipedii_MP2__.RAST.CDS.673, Mycobacterium_tuberculosis_variant_pinnipedii_MP2__.RAST.CDS.275, Mycobacterium_tuberculosis_variant_pinnipedii_MP2__.RAST.CDS.3069, Mycobacterium_tuberculosis_variant_pinnipedii_MP2__.RAST.CDS.3668, Mycobacterium_tuberculosis_variant_pinnipedii_MP2__.RAST.CDS.3067, Mycobacterium_tuberculosis_variant_pinnipedii_MP2__.RAST.CDS.1847, Mycobacterium_tuberculosis_variant_pinnipedii_MP2__.RAST.CDS.99, Mycobacterium_tuberculosis_variant_pinnipedii_MP2__.RAST.CDS.1846, Mycobacterium_tuberculosis_variant_pinnipedii_MP2__.RAST.CDS.2964